Organism: Zostera marina
Source: MapMan bin assignment (PLAZA 5.0)

Genes assigned to this bin (1):
- Zosma05g07820

MapMan bin: Photosynthesis > calvin cycle > ribulose-1,5-bisphosphat carboxylase/oxygenase (RuBisCo) activity > RuBisCo assembly > assembly factor (BSD2)
Identifier: 1.2.1.2.7
Parent bin: Photosynthesis > calvin cycle > ribulose-1,5-bisphosphat carboxylase/oxygenase (RuBisCo) activity > RuBisCo assembly
